Organism: Saccharothrix carnea. Proteins placed by automatic annotation (unreviewed entries).

Member: tRNA (guanine(46)-N(7))-methyltransferase (EC 2.1.1.33). Genes: trmB (B0I31_105224, A0A2P8I9Y0)
  guanosine(46) in tRNA + S-adenosyl-L-methionine = N(7)-methylguanosine(46) in tRNA + S-adenosyl-L-homocysteine [RHEA:42708]

Pathway: N(7)-methylguanine-tRNA biosynthesis (trna modification) in Saccharothrix carnea.
